Pathway: Toluene degradation - Symmachiella dynata
KEGG pathway sdyn00623
Organism: Symmachiella dynata (Prokaryotes > Bacteria > Planctomycetota > Symmachiella)
The steps and any description are KEGG's general ones. This genome's genes are matched to them by orthology.
Class: Metabolism > Xenobiotics biodegradation and metabolism

Reactions:
3-Chloro-2-methyldienelactone => 3-Chloro-2-methylmaleylacetate. 3-Chloro-2-methyldienelactone + H2O <=> 3-Chloro-2-methylmaleylacetate (R09220, EC 3.1.1.45). Catalysed by carboxymethylenebutenolidase: Mal52_58370.
2-Chloro-5-methyl-cis-dienelactone => 2-Chloro-5-methylmaleylacetate. 2-Chloro-5-methyl-cis-dienelactone + H2O <=> 2-Chloro-5-methylmaleylacetate (R09222, EC 3.1.1.45). Catalysed by carboxymethylenebutenolidase: Mal52_58370.
